Pathway: Protein export - Photobacterium atrarenae
KEGG pathway pate03060
Organism: Photobacterium atrarenae (Prokaryotes > Bacteria > other Gammaproteobacteria > Photobacterium)
The steps and any description are KEGG's general ones. This genome's genes are matched to them by orthology.
Only part of this genome's gene assignments is listed here.
Class: Genetic Information Processing > Folding, sorting and degradation

[Genes]
- ffs (NNL38_04115): signal recognition particle 4.5S RNA [K01983]
- secA (NNL38_01840): (GenBank) preprotein translocase subunit SecA [K03070; EC 7.4.2.8]
- secB (NNL38_00875): preprotein translocase subunit SecB [K03071]
- secE (NNL38_15115): preprotein translocase subunit SecE [K03073]
- secF (NNL38_12570): preprotein translocase subunit SecF [K03074]
- secF (NNL38_22250): preprotein translocase subunit SecF [K03074]
- secG (NNL38_13120): preprotein translocase subunit SecG [K03075]
- secY (NNL38_01400): preprotein translocase subunit SecY [K03076]
- lepB (NNL38_02420): (GenBank) signal peptidase I [K03100; EC 3.4.21.89]
- lspA (NNL38_13195): (GenBank) signal peptidase II [K03101; EC 3.4.23.36]
- ffh (NNL38_02680): (GenBank) signal recognition particle protein [K03106; EC 3.6.5.4]
- ftsY (NNL38_00460): fused signal recognition particle receptor [K03110]
- tatA (NNL38_15640): sec-independent protein translocase protein TatA [K03116]
- tatB (NNL38_15635): sec-independent protein translocase protein TatB [K03117]
- tatC (NNL38_15630): sec-independent protein translocase protein TatC [K03118]
- yajC (NNL38_12580): preprotein translocase subunit YajC [K03210]
- yidC (NNL38_16045): YidC/Oxa1 family membrane protein insertase [K03217]
